Gluconeogenesis in Parathermosynechococcus lividus PCC 6715

Class: Carbohydrate biosynthesis. Proteins placed by automatic annotation (unreviewed entries).

Member: pyruvate, water dikinase (EC 2.7.9.2). Genes: BRW62_03675 (A0A2D2Q0G0)
  pyruvate + ATP + H2O = phosphoenolpyruvate + AMP + phosphate + 2 H(+) [RHEA:11364]
Member: triose-phosphate isomerase (EC 5.3.1.1). Genes: tpiA (BRW62_05725, A0A2D2Q1F8)
  D-glyceraldehyde 3-phosphate = dihydroxyacetone phosphate [RHEA:18585]
